Organism: Aptenodytes forsteri. Proteins placed by automatic annotation (unreviewed entries).

Sub-pathway: glutathione from L-cysteine and L-glutamate
Step 1 of 2: glutamate--cysteine ligase (EC 6.3.2.2). Genes: AS27_00251 (A0A087RJV5)
  L-cysteine + L-glutamate + ATP = gamma-L-glutamyl-L-cysteine + ADP + phosphate + H(+) [RHEA:13285]
Step 2 of 2: glutathione synthase (EC 6.3.2.3). Genes: AS27_05429 (A0A087RCB6)
  gamma-L-glutamyl-L-cysteine + glycine + ATP = glutathione + ADP + phosphate + H(+) [RHEA:13557]
  gamma-L-glutamyl-(2S)-2-aminobutanoate + glycine + ATP = ophthalmate + ADP + phosphate + H(+) [RHEA:72075]

Not placed at a step:
Other members. Genes: AS27_06097 (A0A087QMM7)

Pathway: glutathione biosynthesis (sulfur metabolism) in Aptenodytes forsteri.
